One subsystem of AGORA2 Anaerosalibacter massiliensis ND1, a genome-scale metabolic model of Anaerosalibacter massiliensis ND1, version 2.01: 23 reactions and 20 genes.

1. Carbamoyl-Phosphate Synthase (Glutamine-Hydrolysing), EC 6.3.5.5
   2 ATP + L-glutamine + H2O + Bicarbonate => 2 ADP + Carbamoyl phosphate + L-glutamate + 2 H+ + phosphate  (cytosol)
   Genes: BN1059_RS13395 and BN1059_RS13390
   Rhea 18636; KEGG R00575; MetaNetX MNXR96485

2. aspartate carbamoyltransferase, EC 2.1.3.2
   L-aspartate + Carbamoyl phosphate => N-Carbamoyl-L-aspartate + H+ + phosphate  (cytosol)
   Genes: BN1059_RS14580 or BN1059_RS14585
   Rhea 20016; KEGG R01397; MetaNetX MNXR96080

3. Dihydroorotase, EC 3.5.2.3
   (S)-dihydroorotate + H2O <=> N-Carbamoyl-L-aspartate + H+  (cytosol)
   Genes: BN1059_RS14590
   Rhea 24299; KEGG R01993; MetaNetX MNXR97428

4. CTP Synthase (Glutamine), EC 6.3.4.2
   ATP + L-glutamine + H2O + UTP => ADP + CTP + L-glutamate + 2 H+ + phosphate  (cytosol)
   Genes: BN1059_RS08570
   Rhea 26429; KEGG R00573; MetaNetX MNXR96945

5. dihydoorotic acid dehydrogenase (quinone8), EC 1.3.5.2
   (S)-dihydroorotate + Ubiquinone-8 => Orotate + Ubiquinol-8  (cytosol)
   Genes: (BN1059_RS14605 or BN1059_RS09110) and (BN1059_RS10720 or BN1059_RS14600)
   MetaNetX MNXR68704

6. Orotidine-5-phosphate pyrophosphate phosphoribosyltransferase, EC 2.4.2.10
   Orotate + 5-Phospho-alpha-D-ribose 1-diphosphate => Orotidine 5-phosphate + Diphosphate  (cytosol)
   Genes: BN1059_RS14610
   MetaNetX MNXR69599

7. Orotidine-5-Phosphate Decarboxylase, EC 4.1.1.23
   H+ + Orotidine 5-phosphate => CO2 + UMP  (cytosol)
   Genes: BN1059_RS14595
   Rhea 11599; KEGG R00965; MetaNetX MNXR102190

8. dihydroorotic acid (menaquinone-8), EC 1.3.5.2
   (S)-dihydroorotate + Menaquinone 8 => Menaquinol 8 + Orotate  (cytosol)
   Genes: (BN1059_RS10720 or BN1059_RS14600) and (BN1059_RS14605 or BN1059_RS09110)
   MetaNetX MNXR26702

9. Uridine Kinase (ATP:Uridine), EC 2.7.1.213, 2.7.1.48
   ATP + Uridine => ADP + H+ + UMP  (cytosol)
   Genes: BN1059_RS09855 or BN1059_RS12220
   KEGG R00964; MetaNetX MNXR105162

10. cytidine kinase (dCTP:Cytidine), EC 2.7.1.48
   Cytidine + dCTP => CMP + dCDP + H+  (cytosol)
   Genes: BN1059_RS09855
   MetaNetX MNXR73903

11. cytidine kinase (dUTP:Cytidine), EC 2.7.1.48
   Cytidine + dUTP => CMP + dUDP + H+  (cytosol)
   Genes: BN1059_RS09855
   MetaNetX MNXR73904

12. cytidine kinase (dATP:Cytidine), EC 2.7.1.48
   Cytidine + dATP => CMP + dADP + H+  (cytosol)
   Genes: BN1059_RS09855
   MetaNetX MNXR59265

13. cytidine kinase (dGTP:Cytidine), EC 2.7.1.48
   Cytidine + dGTP => CMP + dGDP + H+  (cytosol)
   Genes: BN1059_RS09855
   MetaNetX MNXR73843

14. cytidine kinase (dTTP:Cytidine), EC 2.7.1.48
   Cytidine + dTTP => CMP + dTDP + H+  (cytosol)
   Genes: BN1059_RS09855
   MetaNetX MNXR73844

15. uridine kinase (GTP:Uridine), EC 2.7.1.48
   GTP + Uridine => GDP + H+ + UMP  (cytosol)
   Genes: BN1059_RS09855 or BN1059_RS12220
   KEGG R00968; MetaNetX MNXR105163

16. uridine kinase (ITP:Uridine), EC 2.7.1.48
   ITP(3-) + Uridine => H+ + IDP(3-) + UMP  (cytosol)
   Genes: BN1059_RS09855 or BN1059_RS12220
   KEGG R00970; MetaNetX MNXR105164

17. uridine kinase (UTP:Uridine), EC 2.7.1.48
   Uridine + UTP => H+ + UDP + UMP  (cytosol)
   Genes: BN1059_RS09855
   MetaNetX MNXR73712

18. uridine kinase (dCTP:Uridine), EC 2.7.1.48
   dCTP + Uridine => dCDP + H+ + UMP  (cytosol)
   Genes: BN1059_RS09855
   MetaNetX MNXR73895

19. uridine kinase (dUTP:Uridine), EC 2.7.1.48
   dUTP + Uridine => dUDP + H+ + UMP  (cytosol)
   Genes: BN1059_RS09855
   MetaNetX MNXR73896

20. uridine kinase (dATP:Uridine), EC 2.7.1.48
   dATP + Uridine => dADP + H+ + UMP  (cytosol)
   Genes: BN1059_RS09855
   MetaNetX MNXR59266

21. uridine kinase (dGTP:Uridine), EC 2.7.1.48
   dGTP + Uridine => dGDP + H+ + UMP  (cytosol)
   Genes: BN1059_RS09855
   MetaNetX MNXR73814

22. uridine kinase (dTTP:Uridine), EC 2.7.1.48
   dTTP + Uridine => dTDP + H+ + UMP  (cytosol)
   Genes: BN1059_RS09855
   MetaNetX MNXR73845

23. yUMP synthetase, EC 4.2.1.70
   alpha-D-Ribose 5-phosphate + uracil <=> H2O + Pseudouridine 5-phosphate  (cytosol)
   Genes: (BN1059_RS04530 and BN1059_RS10345) or (BN1059_RS12230 and BN1059_RS10710 and unknown gene and BN1059_RS12245 and unknown gene and BN1059_RS11170)
   MetaNetX MNXR70083

Subsystem: Pyrimidine synthesis